Type X secretion system in Sulfitobacter indolifex DSM 14862

Genome GCF_022788655.1 (Alphaproteobacteria); 1 of 6 orthologous groups present.

- ZliS, Type X secretion system component, combines lysozyme-like N-acetylmuramidase GH108 and peptidoglycan hydrolase domains (COG3926): DSM14862_RS08640 (WP_007119871.1, 203 aa)
Not found in this genome: ChiW (COG6077), ChiX (COG6078), ChiY (COG6079), ChiZ (COG6080), LydA (COG6081)
